# Porphyrin metabolism - Spiroplasma sabaudiense
KEGG pathway ssab00860
Organism: Spiroplasma sabaudiense (Prokaryotes > Bacteria > Mycoplasmatota > Spiroplasma)
The steps and any description are KEGG's general ones. This genome's genes are matched to them by orthology.
Class: Metabolism > Metabolism of cofactors and vitamins

Porphyrins are a group of chemical compounds with the backbone ring structure consisting of four linked pyrrole units. Metal complexes of porphyrins, as well as those of corrinoids with the one-carbon shorter ring structure, play important biological roles. They include iron-containing heme, magnesium-containing chlorophyll, nickel-containing coenzyme F430 and cobalt-containing cobamide (such as vitamin B12 coenzyme) as shown in this map.

Reactions:
- Cob(II)yrinate a,c diamide => Adenosyl cobyrinate a,c diamide. 2 ATP + 2 Cob(II)yrinate a,c diamide + [Reduced NADPH---hemoprotein reductase] <=> 2 Triphosphate + 2 Adenosyl cobyrinate a,c diamide + [Oxidized NADPH---hemoprotein reductase] (R12184, EC 2.5.1.17). Catalysed by cob(I)alamin adenosyltransferase: btuR (SSABA_v1c00830).
- Cob(I)yrinate a,c diamide => Adenosyl cobyrinate a,c diamide. Cob(I)yrinate a,c diamide + ATP <=> Adenosyl cobyrinate a,c diamide + Triphosphate (R05220, EC 2.5.1.17). Catalysed by cob(I)alamin adenosyltransferase: btuR.
- Cob(I)alamin => Cobamide coenzyme. ATP + Cob(I)alamin <=> Triphosphate + Cobamide coenzyme (R01492, EC 2.5.1.17). Catalysed by cob(I)alamin adenosyltransferase: btuR.
- Cobinamide => Adenosyl cobinamide. ATP + Cobinamide <=> Triphosphate + Adenosyl cobinamide (R07268, EC 2.5.1.17). Catalysed by cob(I)alamin adenosyltransferase: btuR.

Compounds on the reference map, across all species:
L-Glutamate; Heme; Glycine; L-Threonine; Cobamide coenzyme; 5-Aminolevulinate; Bilirubin; Biliverdin; Cytochrome c; Cob(II)alamin; Siroheme; Cob(I)alamin; Porphobilinogen; Aquacob(III)alamin; Hydroxymethylbilane; Uroporphyrinogen III; Protoporphyrinogen IX; Hemoglobin; Chlorophyllide; Protoporphyrin; Precorrin 2; Uroporphyrin III; 4,5-Dioxopentanoate; Cyanocobalamin; Protochlorophyllide; L-Glutamyl-tRNA(Glu); Transferrin[Fe(II)]2; Dimethylbenzimidazole; Transferrin[Fe(III)]2; (R)-1-Aminopropan-2-ol; Coproporphyrinogen III; Aminoimidazole ribotide; Magnesium protoporphyrin; (S)-4-Amino-5-oxopentanoate; D-1-Aminopropan-2-ol O-phosphate; Magnesium protoporphyrin monomethyl ester; N1-(5-Phospho-alpha-D-ribosyl)-5,6-dimethylbenzimidazole; Chlorophyll a; Chlorophyll b; Uroporphyrinogen I; Uroporphyrin I; Coproporphyrinogen I; Coproporphyrin I; Coproporphyrin III; Precorrin 3A; Cobyrinate; Cobinamide; alpha-Ribazole; Coenzyme F430; Sirohydrochlorin; Apoferritin; Apotransferrin; Oxyhemoglobin; Myoglobin; Cytochrome a; Catalase; Peroxidase; (3Z)-Phycocyanobilin; Bilirubin beta-diglucuronide; L-Urobilinogen; I-Urobilinogen; D-Urobilinogen; L-Urobilin; Urobilin; D-Urobilin; Pheophytin a; Bacteriopheophytin; (3Z)-Phycoerythrobilin; (3Z)-Phytochromobilin; Precorrin 6Y; Precorrin 6X; Hydrogenobyrinate; Precorrin 3B; Precorrin 4; Precorrin 8X; Precorrin 5; Hydrogenobyrinate a,c diamide; Cob(II)yrinate a,c diamide; Cob(I)yrinate a,c diamide; Adenosyl cobyrinate a,c diamide; Adenosyl cobyrinate hexaamide; Adenosyl cobinamide; Adenosyl cobinamide phosphate; Adenosine-GDP-cobinamide; Bacteriochlorophyll a; Bacteriochlorophyll b; Cobalt-sirohydrochlorin; Cobalt-precorrin 4; Cobalt-precorrin 6; Cobalt-dihydro-precorrin 6; Cobalt-precorrin 8; 15,16-Dihydrobiliverdin; 13(1)-Hydroxy-magnesium-protoporphyrin IX 13-monomethyl ester; 13(1)-Oxo-magnesium-protoporphyrin IX 13-monomethyl ester; Divinylprotochlorophyllide; Divinyl chlorophyllide a; Divinylchlorophyll a; Zn-Bacteriochlorophyll a; L-Threonine O-3-phosphate; Fe2+; Fe3+; Heme A; Heme O; Cobalt-precorrin 5A; Cobalt-precorrin 5B; Cobalt-precorrin 7; 7(1)-Hydroxychlorophyllide a; Chlorophyllide b; Cobalt-factor III; Pheophorbide a; Red chlorophyll catabolite; Pyropheophorbide a; Primary fluorescent chlorophyll catabolite; 7(1)-Hydroxychlorophyll a; 3-Vinylbacteriochlorophyllide a; 3-Hydroxyethylbacteriochlorophyllide a; 3-Hydroxyethylchlorophyllide a; Bacteriochlorophyllide a; Bacteriochlorophyllide b; 8-Ethyl-12-methyl-3-vinylbacteriochlorophyllide d; Bacteriochlorophyllide d; Bacteriochlorophyllide c; Bacteriochlorophyll d; Bacteriochlorophyll c; Ferritin; 5-Oxo-delta-bilirubin; Geranylgeranyl bacteriochlorophyllide a; Fe-coproporphyrin III; 8,12-Diethyl-3-vinylbacteriochlorophyllide d; 12-Ethyl-8-propyl-3-vinylbacteriochlorophyllide d; 12-Ethyl-8-isobutyl-3-vinylbacteriochlorophyllide d; 8-Ethyl-12-methylbacteriochlorophyllide d; 8,12-Diethylbacteriochlorophyllide d; 12-Ethyl-8-propylbacteriochlorophyllide d; 12-Ethyl-8-isobutylbacteriochlorophyllide d; Geranylgeranyl bacteriochlorophyllide b; Nickel-sirohydrochlorin; Nickel-sirohydrochlorin a,c-diamide; 15,17(3)-Seco-F430-17(3)-acid; Bacteriochlorophyllide e; Biliverdin-IX-delta; Biliverdin-IX-beta; 5-Hydroxybenzimidazole; 12,18-Didecarboxysiroheme; Dihydro-heme d1; Heme d1; 5-Methoxybenzimidazole; 5-Methoxy-6-methylbenzimidazole

Related pathways:
- Purine metabolism; Alanine, aspartate and glutamate metabolism; Glycine, serine and threonine metabolism; Riboflavin metabolism
